GMP biosynthesis in Corynebacterium auriscanis

Class: Purine metabolism. Proteins placed by automatic annotation (unreviewed entries).

Sub-pathway: GMP from XMP (L-Gln route)
Step 1 of 1: GMP synthase (glutamine-hydrolyzing) (EC 6.3.5.2). Genes: guaA (MA47_04850, A0A0A2DID0)
  XMP + L-glutamine + ATP + H2O = GMP + L-glutamate + AMP + diphosphate + 2 H(+) [RHEA:11680]
